UDP-alpha-D-xylose biosynthesis in Flavobacterium pallidum

Class: Nucleotide-sugar biosynthesis. Proteins placed by automatic annotation (unreviewed entries).

Other members. Genes: HYN49_03690 (A0A2S1SFA8)
